Photosynthesis > photophosphorylation > photosystem I > PS-I complex > component PsaE
Hordeum vulgare, MapMan bin assignment (PLAZA 5.0)

Identifier: 1.1.4.2.5
Parent bin: Photosynthesis > photophosphorylation > photosystem I > PS-I complex

Genes assigned to this bin (1):
- Horvu_MOREX_5H01G678600
